A KEGG organism pathway
Organism: Streptomyces cyanogenus (Prokaryotes > Bacteria > Actinomycetota > Streptomyces)
Genes are placed on KEGG's reference pathway by orthology. The organism may not use every step.

## Genes
- tagO (S1361_21220): putative undecaprenyl-phosphate N-acetylglucosaminyl 1-phosphate transferase [K02851; EC 2.7.8.33, 2.7.8.35]
- wecA (S1361_26485): Decaprenyl-phosphate N-acetylglucosaminephosphotransferase [K02851; EC 2.7.8.33, 2.7.8.35]

This pathway is Exopolysaccharide biosynthesis - Streptomyces cyanogenus.
KEGG pathway scyg00543
Class: Metabolism > Glycan biosynthesis and metabolism
